Csa10g001370 targets
Camelina sativa, PlantRegMap

Method: promoter motif matches that lie in conserved elements or pass the FunTFBS conservation filter

Targets with a functional binding site (FunTFBS) (151):
Csa01g002890, Csa01g005530, Csa01g005540, Csa01g006000, Csa01g007380, Csa01g035530, Csa01g035880, Csa01g039800, Csa01g040060, Csa02g002330, Csa02g026880, Csa02g037960, Csa02g037970, Csa02g057120, Csa02g067540, Csa02g076560, Csa03g002280, Csa03g020060, Csa03g020070, Csa03g030100, Csa04g034080, Csa04g034090, Csa04g034680, Csa04g042930, Csa04g050410,
Csa04g050910, Csa04g052050, Csa04g055590, Csa04g061980, Csa04g063230, Csa05g011070, Csa05g011490, Csa05g013150, Csa05g013160, Csa05g015140, Csa05g016500, Csa05g020130, Csa05g032270, Csa05g052000, Csa05g085180, Csa05g091580, Csa06g022690, Csa06g022700, Csa06g024450, Csa06g029450, Csa06g031250, Csa06g040040, Csa06g041120, Csa06g045120, Csa06g047040,
Csa06g047050, Csa06g047990, Csa06g049150, Csa06g049650, Csa06g050460, Csa06g051700, Csa07g012680, Csa07g022020, Csa07g054990, Csa07g058150, Csa07g063440, Csa08g011330, Csa08g011340, Csa08g011520, Csa08g024360, Csa08g024370, Csa08g038890, Csa08g055120, Csa08g061350, Csa09g017420, Csa09g051070, Csa09g051080, Csa09g062720, Csa09g064730, Csa09g068800,
Csa09g077950, Csa09g086320, Csa09g087650, Csa09g087660, Csa09g096770, Csa10g015760, Csa10g016540, Csa11g004440, Csa11g022960, Csa11g066070, Csa11g104720, Csa12g004190, Csa12g007920, Csa12g008590, Csa12g026500, Csa12g027950, Csa12g071060, Csa12g081240, Csa13g013510, Csa13g030570, Csa13g030580, Csa13g034750, Csa13g041890, Csa13g047060, Csa13g047820,
Csa14g002300, Csa14g020080, Csa14g020440, Csa14g020450, Csa14g035640, Csa14g039210, Csa14g043880, Csa15g005770, Csa15g005780, Csa15g008250, Csa15g008810, Csa15g009200, Csa15g009950, Csa15g024790, Csa15g038290, Csa15g069930, Csa16g001360, Csa16g001370, Csa16g014430, Csa16g031120, Csa16g034870, Csa16g043980, Csa17g003670, Csa17g012880, Csa17g021540,
Csa17g021750, Csa17g021900, Csa17g021910, Csa17g023840, Csa17g034570, Csa17g072900, Csa18g005150, Csa18g010270, Csa18g018600, Csa18g035180, Csa19g003100, Csa19g006970, Csa19g006980, Csa19g007500, Csa19g010020, Csa19g023950, Csa19g039660, Csa19g044830, Csa19g050470, Csa20g006860, Csa20g014160, Csa20g027270, Csa20g030640, Csa20g035780, Csa20g054030,
Csa20g072020
